D-ribose degradation in Kinneretia aquatilis

Class: Carbohydrate metabolism. Proteins placed by automatic annotation (unreviewed entries).

Sub-pathway: D-ribose 5-phosphate from beta-D-ribopyranose
Step 2 of 2: ribokinase (EC 2.7.1.15). Genes: rbsK (C1O66_05410, A0A2N8KU82)
  D-ribose + ATP = D-ribose 5-phosphate + ADP + H(+) [RHEA:13697]
